Lipoprotein biosynthesis (signal peptide cleavage) in Ornithinimicrobium humiphilum

Class: Protein modification. Proteins placed by automatic annotation (unreviewed entries).

Other members. Genes: lspA (FB476_1304, A0A543KMZ1)
